Clusters of the STRING functional association network
Organism: Papaver somniferum

Mixed, incl. F-box protein FBS1-like, and Late embryogenesis abundant protein At5g17165-like: C5167_039342, C5167_017192, C5167_019200, C5167_014081, C5167_015598, C5167_005330, C5167_009180, C5167_011376, C5167_032755, C5167_033042, C5167_032678, C5167_034937, C5167_034169, C5167_049463, C5167_002254, C5167_042408, C5167_043079, C5167_045432
F-box protein FBS1-like, and DNA clamp superfamily: C5167_039342, C5167_017192, C5167_019200, C5167_014081, C5167_009180, C5167_032755, C5167_034937, C5167_002254, C5167_043079, C5167_045432
Mixed, incl. DNA clamp superfamily, and VPS13, middle RBG modules: C5167_017192, C5167_014081, C5167_032755, C5167_002254, C5167_045432
Mixed, incl. Late embryogenesis abundant protein At5g17165-like, and Rubredoxin-like domain: C5167_015598, C5167_005330, C5167_011376, C5167_033042, C5167_032678, C5167_034169, C5167_049463, C5167_042408
Mixed, incl. Negative regulation of unidimensional cell growth, and Napin/ 2S seed storage protein/Conglutin: C5167_038284, C5167_038420, C5167_037752, C5167_037947, C5167_038285, C5167_038657, C5167_017405, C5167_041069, C5167_017141, C5167_019206, C5167_019789, C5167_018651, C5167_018977, C5167_012655, C5167_005011, C5167_005223, C5167_005234, C5167_005393, C5167_006686, C5167_006178, C5167_023160, C5167_022238, C5167_023161, C5167_023889, C5167_023529, C5167_023169, C5167_008693, C5167_008690, C5167_010257, C5167_010743, C5167_010499, C5167_011052, C5167_010256, C5167_032573, C5167_032240, C5167_033549, C5167_034986, C5167_048654, C5167_048376, C5167_048705, C5167_049903, C5167_049368, C5167_050299, C5167_003239, C5167_002873, C5167_043088, C5167_044289, C5167_045687, C5167_046825, C5167_047424, C5167_047840, C5167_047759
Mixed, incl. Protein LITTLE ZIPPER, and Probable inactive purple acid phosphatase 14/16/28/29: C5167_038420, C5167_041069, C5167_017141, C5167_019789, C5167_018651, C5167_018977, C5167_012655, C5167_005011, C5167_005223, C5167_005393, C5167_006686, C5167_022238, C5167_023889, C5167_023169, C5167_010743, C5167_032573, C5167_034986, C5167_048654, C5167_048376, C5167_048705, C5167_049368, C5167_050299, C5167_002873, C5167_045687, C5167_046825, C5167_047424, C5167_047840, C5167_047759
Mixed, incl. Protein LITTLE ZIPPER, and Probable inactive purple acid phosphatase 14/16/28/29: C5167_041069, C5167_017141, C5167_019789, C5167_018651, C5167_018977, C5167_012655, C5167_005011, C5167_006686, C5167_023889, C5167_032573, C5167_048654, C5167_048376, C5167_048705, C5167_049368, C5167_050299, C5167_002873, C5167_045687, C5167_046825, C5167_047424, C5167_047840, C5167_047759
Mixed, incl. Protein LITTLE ZIPPER, and Protein of unknown function (DUF1677): C5167_019789, C5167_018651, C5167_018977, C5167_012655, C5167_005011, C5167_006686, C5167_032573, C5167_048654, C5167_048376, C5167_002873, C5167_045687, C5167_046825, C5167_047759
Protein LITTLE ZIPPER: C5167_018651, C5167_005011, C5167_048654, C5167_002873, C5167_046825
Mixed, incl. Probable inactive purple acid phosphatase 14/16/28/29, and Choline transporter-like: C5167_018977, C5167_006686, C5167_032573, C5167_045687, C5167_047759
Mixed, incl. Transcription factor FAMA/SPEECHLESS/MUTE, and Regulation of sulfur amino acid metabolic process: C5167_041069, C5167_017141, C5167_023889, C5167_050299, C5167_047424, C5167_047840
Mixed, incl. Protein kinase C-like, phorbol ester/diacylglycerol-binding domain, and Reticulon: C5167_038420, C5167_005223, C5167_005393, C5167_022238, C5167_023169, C5167_010743, C5167_034986
Napin/ 2S seed storage protein/Conglutin, and Regulation of cell wall pectin metabolic process: C5167_037752, C5167_037947, C5167_038285, C5167_017405, C5167_019206, C5167_005234, C5167_006178, C5167_023160, C5167_023161, C5167_023529, C5167_008693, C5167_010257, C5167_010499, C5167_011052, C5167_010256, C5167_033549, C5167_049903, C5167_003239, C5167_043088, C5167_044289
Napin/ 2S seed storage protein/Conglutin, and Peptidase C26, gamma-glutamyl-gamma-aminobutyrate hydrolase PuuD-like: C5167_037752, C5167_037947, C5167_019206, C5167_005234, C5167_006178, C5167_023160, C5167_023161, C5167_023529, C5167_010257, C5167_010499, C5167_010256, C5167_033549, C5167_003239, C5167_043088, C5167_044289
Napin/ 2S seed storage protein/Conglutin, and Lipid droplet: C5167_037752, C5167_037947, C5167_005234, C5167_006178, C5167_010257, C5167_010499, C5167_010256, C5167_033549, C5167_003239, C5167_044289
Napin/ 2S seed storage protein/Conglutin, and Lipid droplet: C5167_006178, C5167_010257, C5167_010256, C5167_033549, C5167_003239
Mixed, incl. Major pollen allergen Lol pI, and Serine-type endopeptidase inhibitor activity: C5167_037836, C5167_037480, C5167_037387, C5167_017936, C5167_018900, C5167_019512, C5167_012366, C5167_013583, C5167_014164, C5167_014162, C5167_014729, C5167_004346, C5167_015202, C5167_015779, C5167_015348, C5167_024563, C5167_024833, C5167_024258, C5167_024721, C5167_025738, C5167_009964, C5167_010380, C5167_032241, C5167_032672, C5167_034023, C5167_035039, C5167_049449, C5167_042366, C5167_046390
Mixed, incl. Major pollen allergen Lol pI, and Serine-type endopeptidase inhibitor activity: C5167_037836, C5167_017936, C5167_018900, C5167_019512, C5167_012366, C5167_014729, C5167_004346, C5167_015202, C5167_015779, C5167_015348, C5167_024833, C5167_024258, C5167_024721, C5167_025738, C5167_010380, C5167_032241, C5167_032672, C5167_034023, C5167_035039, C5167_049449, C5167_046390
Major pollen allergen Lol pI, and Serine-type endopeptidase inhibitor activity: C5167_037836, C5167_017936, C5167_018900, C5167_019512, C5167_014729, C5167_004346, C5167_015779, C5167_024833, C5167_025738, C5167_010380, C5167_035039, C5167_046390
Major pollen allergen Lol pI, and Potato inhibitor I family: C5167_014729, C5167_004346, C5167_015779, C5167_024833, C5167_046390
Serine-type endopeptidase inhibitor activity: C5167_017936, C5167_018900, C5167_019512, C5167_025738, C5167_010380
Wound-inducible basic, and Protein of unknown function (DUF2462): C5167_012366, C5167_015202, C5167_015348, C5167_032672, C5167_034023, C5167_049449
Zinc finger protein 3-like, and Zinc finger protein GIS3/ZFP5/ZFP6: C5167_013583, C5167_014164, C5167_014162, C5167_024563, C5167_042366
U5 snRNA binding, and PRP1 splicing factor, N-terminal: C5167_023778, C5167_025971, C5167_008978, C5167_032111, C5167_034729
Response to methylglyoxal, and Negative regulation of DNA-templated transcription, initiation: C5167_037698, C5167_038028, C5167_037701, C5167_037700, C5167_037689, C5167_037699, C5167_038016, C5167_017150, C5167_012448, C5167_012557, C5167_014556, C5167_015666, C5167_006506, C5167_024279, C5167_010239, C5167_010244, C5167_010255, C5167_010245, C5167_010231, C5167_010242, C5167_032050, C5167_032716, C5167_034905, C5167_033992, C5167_049181, C5167_050889, C5167_000794
Mixed, incl. Response to methylglyoxal, and Negative regulation of DNA-templated transcription, initiation: C5167_038028, C5167_038016, C5167_017150, C5167_012448, C5167_012557, C5167_014556, C5167_015666, C5167_006506, C5167_024279, C5167_010239, C5167_010244, C5167_010255, C5167_010245, C5167_010231, C5167_010242, C5167_032050, C5167_032716, C5167_034905, C5167_033992, C5167_049181, C5167_050889, C5167_000794
Mixed, incl. Negative regulation of DNA-templated transcription, initiation, and L-arginine transmembrane transport: C5167_038028, C5167_038016, C5167_017150, C5167_012448, C5167_012557, C5167_015666, C5167_006506, C5167_024279, C5167_010244, C5167_010231, C5167_032050, C5167_032716, C5167_034905, C5167_033992, C5167_049181, C5167_050889, C5167_000794
Negative regulation of DNA-templated transcription, initiation, and L-arginine transmembrane transport: C5167_012448, C5167_015666, C5167_006506, C5167_010244, C5167_010231, C5167_032050, C5167_034905, C5167_033992, C5167_050889, C5167_000794
L-arginine transmembrane transport, and Negative regulation of DNA-templated transcription, initiation: C5167_012448, C5167_015666, C5167_006506, C5167_034905, C5167_050889
Mixed, incl. RNA cap guanine-N2 methyltransferase, and Amino-acid racemase activity: C5167_017150, C5167_012557, C5167_024279, C5167_032716, C5167_049181
Multi antimicrobial extrusion protein: C5167_037288, C5167_038596, C5167_039852, C5167_039873, C5167_039874, C5167_039843, C5167_039294, C5167_039854, C5167_039853, C5167_016948, C5167_017597, C5167_018550, C5167_019870, C5167_021105, C5167_021169, C5167_020496, C5167_012352, C5167_011953, C5167_011979, C5167_012354, C5167_013179, C5167_013990, C5167_014577, C5167_014748, C5167_004384, C5167_005054, C5167_023149, C5167_024797, C5167_024300, C5167_025567, C5167_008060, C5167_008715, C5167_008059, C5167_008058, C5167_008053, C5167_009870, C5167_009344, C5167_010470, C5167_010984, C5167_010471, C5167_032958, C5167_032335, C5167_034300, C5167_048013, C5167_049446, C5167_048684, C5167_051071, C5167_000751, C5167_002390, C5167_002302, C5167_002282, C5167_003520, C5167_003365, C5167_043295, C5167_045856, C5167_047157, C5167_047546, C5167_047497
Multi antimicrobial extrusion protein: C5167_037288, C5167_038596, C5167_039852, C5167_039873, C5167_039874, C5167_039843, C5167_039294, C5167_039854, C5167_039853, C5167_016948, C5167_017597, C5167_018550, C5167_019870, C5167_021105, C5167_021169, C5167_020496, C5167_012352, C5167_011953, C5167_011979, C5167_012354, C5167_013179, C5167_013990, C5167_014577, C5167_014748, C5167_004384, C5167_023149, C5167_024797, C5167_024300, C5167_008060, C5167_008715, C5167_008059, C5167_008058, C5167_008053, C5167_009870, C5167_009344, C5167_010470, C5167_010984, C5167_010471, C5167_032958, C5167_032335, C5167_048013, C5167_049446, C5167_048684, C5167_000751, C5167_002390, C5167_002302, C5167_002282, C5167_003365, C5167_043295, C5167_045856, C5167_047546, C5167_047497
Multi antimicrobial extrusion protein: C5167_037288, C5167_038596, C5167_039852, C5167_039873, C5167_039874, C5167_039294, C5167_039854, C5167_039853, C5167_017597, C5167_018550, C5167_019870, C5167_021105, C5167_021169, C5167_020496, C5167_012352, C5167_011953, C5167_011979, C5167_012354, C5167_013179, C5167_013990, C5167_014577, C5167_014748, C5167_004384, C5167_023149, C5167_024797, C5167_024300, C5167_008060, C5167_008715, C5167_008059, C5167_008058, C5167_008053, C5167_009870, C5167_009344, C5167_010984, C5167_032958, C5167_032335, C5167_048013, C5167_049446, C5167_048684, C5167_000751, C5167_002390, C5167_002302, C5167_002282, C5167_003365, C5167_043295, C5167_045856, C5167_047546
Multi antimicrobial extrusion protein: C5167_037288, C5167_038596, C5167_039873, C5167_039874, C5167_039294, C5167_039854, C5167_039853, C5167_017597, C5167_018550, C5167_019870, C5167_021105, C5167_021169, C5167_020496, C5167_012352, C5167_011953, C5167_011979, C5167_012354, C5167_013179, C5167_013990, C5167_014577, C5167_014748, C5167_023149, C5167_024797, C5167_024300, C5167_008060, C5167_008715, C5167_008059, C5167_008058, C5167_008053, C5167_009870, C5167_009344, C5167_010984, C5167_032958, C5167_032335, C5167_049446, C5167_000751, C5167_002390, C5167_002302, C5167_003365, C5167_043295, C5167_045856, C5167_047546
Multidrug and toxic compound extrusion family, eukaryotic, and Multi antimicrobial extrusion protein DinF-like: C5167_037288, C5167_038596, C5167_039874, C5167_039294, C5167_039854, C5167_039853, C5167_017597, C5167_021105, C5167_021169, C5167_020496, C5167_011953, C5167_011979, C5167_013179, C5167_013990, C5167_014577, C5167_014748, C5167_023149, C5167_024797, C5167_024300, C5167_008060, C5167_008058, C5167_008053, C5167_009870, C5167_009344, C5167_010984, C5167_032958, C5167_000751, C5167_002390, C5167_003365, C5167_043295, C5167_045856
Multi antimicrobial extrusion protein: C5167_037288, C5167_038596, C5167_039874, C5167_039294, C5167_039854, C5167_017597, C5167_021105, C5167_020496, C5167_011953, C5167_011979, C5167_013179, C5167_014577, C5167_014748, C5167_023149, C5167_024797, C5167_024300, C5167_008058, C5167_008053, C5167_009870, C5167_009344, C5167_032958, C5167_000751, C5167_002390, C5167_003365, C5167_043295, C5167_045856
Multi antimicrobial extrusion protein: C5167_038596, C5167_039294, C5167_039854, C5167_021105, C5167_020496, C5167_011953, C5167_013179, C5167_014577, C5167_014748, C5167_023149, C5167_024797, C5167_024300, C5167_008058, C5167_009344, C5167_032958, C5167_000751, C5167_002390, C5167_003365, C5167_043295, C5167_045856
Mixed, incl. Multi antimicrobial extrusion protein DinF-like, and UPF0014 family: C5167_021105, C5167_020496, C5167_011953, C5167_013179, C5167_014577, C5167_014748, C5167_024300, C5167_000751, C5167_002390, C5167_043295, C5167_045856
Mixed, incl. Multi antimicrobial extrusion protein DinF-like, and UPF0014 family: C5167_021105, C5167_013179, C5167_024300, C5167_000751, C5167_002390, C5167_045856
Multi antimicrobial extrusion protein DinF-like, and Multidrug and toxic compound extrusion family, eukaryotic: C5167_020496, C5167_011953, C5167_014577, C5167_014748, C5167_043295
